Target: Nelfe
Organism: Mus musculus (translated from human by orthology)
Evidence: text mining, prediction, high-throughput screens or automatic expansion of pathway diagrams; not curated as such by hand
Identifier: P19426
Protein name: Negative elongation factor E

Text-mined or predicted regulation:
Egf (Pro-epidermal growth factor) acts on Nelfe [BEL-Large-Corpus; PMID 17081983]
Rps6ka3 (Ribosomal protein S6 kinase alpha-3) acts on Nelfe [NetworKIN; PMID 17570479]
Camta1 (Calmodulin-binding transcription activator 1) induces transcription of Nelfe [ExTRI; PMID 23547968]
Fos (Protein c-Fos) induces transcription of Nelfe [ExTRI; PMID 9015187]
Foxn1 (Forkhead box protein N1) induces transcription of Nelfe [ExTRI; PMID 22723830]
Gata5 (Transcription factor GATA-5) induces transcription of Nelfe [ExTRI; PMID 9119112]
Jun (Transcription factor Jun) induces transcription of Nelfe [ExTRI; PMID 9015187]
Nr1h4 (Bile acid receptor) induces transcription of Nelfe [ExTRI; PMID 12401785]
Zfpm1 (Zinc finger protein ZFPM1) induces transcription of Nelfe [ExTRI; PMID 15920470]
Transcription factors without a cited paper, each regulates transcription of Nelfe: Ctcf, Foxp1 [PAZAR, DoRothEA confidence D]; Elf1, Gabpa, Hnf4a [ENCODE-proximal]
Phosphorylation at Ser51 by Rps6ka3 [KEA; PMID 17570479]
Phosphorylation at Ser115 by Egf [BEL-Large-Corpus; PMID 17081983]; Rps6ka3 [KEA; PMID 17570479]